Chlorocyclohexane and chlorobenzene degradation in Schaalia turicensis
Subsystem of 131111.13 (emmamglass/PATHGENN), a genome-scale metabolic model of Schaalia turicensis. It holds 10 reactions and 3 genes.
The model file names no subsystems; reactions are grouped by the subsystem or pathway that their identifiers have in BiGG, VMH, KEGG or MetaCyc, so a group may be only a fragment of its pathway.
The model names genes by KEGG entries, such as dia:Dtpsy_1592. These are probably homologs, not this organism's own genes.

- 1,3,4,6-Tetrachloro-1,4-cyclohexadiene + H2O <=> H+ + Cl- + 2,4,5-Trichloro-2,5-cyclohexadiene-1-ol in the cytosol. 1,3,4,6-Tetrachloro-1,4-cyclohexadiene chlorohydrolase (EC 3.8.1.5), encoded by dia:Dtpsy_1592.
- 2,4,5-Trichloro-2,5-cyclohexadiene-1-ol + H2O <=> Cl- + 2,5-Dichloro-2,5-cyclohexadiene-1,4-diol + H+ in the cytosol. LINB2-RXN (EC 3.8.1.5), encoded by dia:Dtpsy_1592.
- beta-BHC + H2O <=> beta-2,3,4,5,6-Pentachlorocyclohexanol + H+ + Cl- in the cytosol. beta-hexachlorocyclohexane halidohydrolase (EC 3.8.1.5), encoded by dia:Dtpsy_1592.
- H2O + beta-2,3,4,5,6-Pentachlorocyclohexanol <=> beta-2,3,5,6-Tetrachloro-1,4-cyclohexanediol + H+ + Cl- in the cytosol. beta-2,3,4,5,6-Pentachlorocyclohexanol halidohydrolase (EC 3.8.1.5), encoded by dia:Dtpsy_1592.
- Chloroacetic acid + H2O <=> H+ + Cl- + Glycolate in the cytosol. Chloroacetic acid halidohydrolase (EC 3.8.1.2, 3.8.1.3), encoded by sphb:EP837_00932.
- trans-4-Carboxymethylenebut-2-en-4-olide + H2O <=> Maleylacetate + H+ in the cytosol. 4-carboxymethylenebut-2-en-4-olide lactonohydrolase (EC 3.1.1.45), encoded by bra:BRADO2952.
- 4-Carboxymethylenebut-2-en-4-olide + H2O <=> H+ + Maleylacetate in the cytosol. 4-Carboxymethylenebut-2-en-4-olide lactonohydrolase (EC 3.1.1.45), encoded by bra:BRADO2952.
- 2,5-Dichloro-carboxymethylenebut-2-en-4-olide + H2O => 2,5-Dichloro-4-oxohex-2-enedioate + H+ in the cytosol. 4-carboxymethylenebut-2-en-4-olide lactonohydrolase (EC 3.1.1.45), encoded by bra:BRADO2952.
- 2,3,5-Trichlorodienelactone + H2O => 2,3,5-Trichloromaleylacetate + H+ in the cytosol. 2,3,5-trichlorodienelactone lactonohydrolase (EC 3.1.1.45), encoded by bra:BRADO2952.
- Protoanemonin + H2O <=> cis-Acetylacrylate + H+ in the cytosol. Protoanemonin lactonohydrolase (EC 3.1.1.45), encoded by bra:BRADO2952.

Genes: dia:Dtpsy_1592, bra:BRADO2952, sphb:EP837_00932